# TGF-beta signaling pathway - Drosophila pseudoobscura
KEGG pathway dpo04350
Organism: Drosophila pseudoobscura (Eukaryotes > Animals > Insects > Diptera)
Projected from a reference pathway through KEGG orthologs, so not all of it need apply to this organism.
Class: Environmental Information Processing > Signal transduction

The transforming growth factor-beta (TGF-beta) family members, which include TGF-betas, activins and bone morphogenetic proteins (BMPs), are structurally related secreted cytokines found in species ranging from worms and insects to mammals. A wide spectrum of cellular functions such as proliferation, apoptosis, differentiation and migration are regulated by TGF-beta family members. TGF-beta family member binds to the Type II receptor and recruits Type I, whereby Type II receptor phosphorylates and activates Type I. The Type I receptor, in turn, phosphorylates receptor-activated Smads ( R-Smads: Smad1, Smad2, Smad3, Smad5, and Smad8). Once phosphorylated, R-Smads associate with the co-mediator Smad, Smad4, and the heteromeric complex then translocates into the nucleus. In the nucleus, Smad complexes activate specific genes through cooperative interactions with other DNA-binding and coactivator (or co-repressor) proteins.

Interactions and regulation (reference wiring, genes placed by orthology)
dpp activates tkv/sax.
tkv/sax activates Mad by phosphorylation.
tkv/sax binds wit and fra.
Actbeta activates tkv/sax.
sog inhibits dpp/gbb.
dpp/gbb activates wit.
Mad activates Med.
The complex of Med + Mad induces expression of emc.
rl inhibits Mad and Smox.
Smox activates Med.
l(2)k09913/4816337 [TMEM53] inhibits Mad.
MAN1 inhibits Mad and Smox.
babo activates Smox by phosphorylation.
Dad inhibits Smox and Mad.
Dad binds Smurf.
Smurf inhibits babo.
Sara dissociates from Smox.
The complex of Med + Smox activates the complex of Dp + E2f2 + Rbf2/Rbf.
The complex of Dp + E2f2 + Rbf2/Rbf represses expression of Myc.
The complex of SkpB group (SkpB, SkpF, SkpA, 117183193 [SKP1], 117184087 [SKP1], 117184594 [SKP1], 117184596 [SKP1], 117184824 [SKP1], 117184947 [SKP1], 26532111 [SKP1], 26533389 [SKP1], 26534199 [SKP1], 26534418 [SKP1], 4811669 [SKP1], 6896928 [SKP1], 6899915 [SKP1], 6899916 [SKP1], 6899917 [SKP1], 6899918 [SKP1], 6902244 [SKP1], 6902837 [SKP1], 6903596 [SKP1], 6903597 [SKP1]) + Cul1/Cul6 + Roc1b group (Roc1b, Roc1a, 6898356 [RBX1], 6902120 [RBX1]) inhibits Smox.
Snoo binds the complex of Smr + HDAC1 + Sin3A.
The complex of Snoo + Smr + HDAC1 + Sin3A inhibits Med.
achi inhibits Smox.
Actbeta activates put.
sax activates Smox by phosphorylation.
Rho1 activates Rok.
mts/Pp2A-29B activates S6k by dephosphorylation.

Genes
sog (6902299): dorsal-ventral patterning protein Sog [K04657]
dpp (4816479): protein decapentaplegic [K04662]
Actbeta (4811783): inhibin beta chain isoform X1 [K22687]
gbb (4803504): protein 60A [K16621]
loh (26532979): thrombospondin type-1 domain-containing protein 4 isoform X1 [K23377]
tkv (4817227): bone morphogenetic protein receptor type-1B isoform X3 [K13578; EC 2.7.11.30]
sax (4803635): activin receptor type-1 isoform X2 [K04675; EC 2.7.11.30]
wit (4813253): bone morphogenetic protein receptor type-2 [K04671; EC 2.7.11.30]
fra (4804937): neogenin isoform X2 [K06766]
babo (4804776): TGF-beta receptor type-1 isoform X1 [K04674; EC 2.7.11.30]
put (4801367): activin receptor type-2B [K13596; EC 2.7.11.30]
Mad (6902511): protein mothers against dpp isoform X1 [K04676]
Smox (4814614): mothers against decapentaplegic homolog 3 [K23605]
Med (4801115): mothers against decapentaplegic homolog 4 isoform X2 [K04501]
Dad (4802099): mothers against decapentaplegic homolog 6 isoform X2 [K04677]
Smurf (4804677): E3 ubiquitin-protein ligase Smurf1 [K04678; EC 2.3.2.26]
Sara (4805280): zinc finger FYVE domain-containing protein 9 [K04679]
Roc1b (4814059): RING-box protein 1B [K03868; EC 2.3.2.32]
6898356: RING-box protein pip1 [K03868; EC 2.3.2.32]
Roc1a (6901854): RING-box protein 1A [K03868; EC 2.3.2.32]
6902120: RING-box protein 1 [K03868; EC 2.3.2.32]
Cul1 (4805007): cullin homolog 1 [K03347]
Cul6 (4813684): cullin homolog 1 [K03347]
117183193: S-phase kinase-associated protein 1-like [K03094]
117184087: S-phase kinase-associated protein 1-like [K03094]
117184594: E3 ubiquitin ligase complex SCF subunit sconC-like isoform X1 [K03094]
117184596: uncharacterized protein LOC117184596 [K03094]
117184824: E3 ubiquitin ligase complex SCF subunit sconC-like [K03094]
117184947: S-phase kinase-associated protein 1-like [K03094]
26532111: E3 ubiquitin ligase complex SCF subunit sconC isoform X1 [K03094]
26533389: S-phase kinase-associated protein 1 [K03094]
26534199: S-phase kinase-associated protein 1 [K03094]
26534418: E3 ubiquitin ligase complex SCF subunit sconC isoform X1 [K03094]
SkpB (4805143): S-phase kinase-associated protein 1 [K03094]
4811669: S-phase kinase-associated protein 1 isoform X1 [K03094]
6896928: S-phase kinase-associated protein 1 isoform X2 [K03094]
SkpF (6898497): S-phase kinase-associated protein 1 [K03094]
SkpA (6899792): S-phase kinase-associated protein 1 [K03094]
6899915: S-phase kinase-associated protein 1 [K03094]
6899916: S-phase kinase-associated protein 1 [K03094]
6899917: S-phase kinase-associated protein 1 [K03094]
6899918: S-phase kinase-associated protein 1 [K03094]
6902244: S-phase kinase-associated protein 1 [K03094]
6902837: S-phase kinase-associated protein 1 [K03094]
6903596: S-phase kinase-associated protein 1 [K03094]
6903597: S-phase kinase-associated protein 1 [K03094]
rl (26533548): mitogen-activated protein kinase ERK-A isoform X1 [K04371; EC 2.7.11.24]
l(2)k09913 (4803736): transmembrane protein 53 isoform X1 [K28359]
4816337: transmembrane protein 53 [K28359]
MAN1 (4804305): inner nuclear membrane protein Man1 [K19410]
Rho1 (6899080): ras-like GTP-binding protein Rho1 [K04513]
Rok (4815877): rho-associated protein kinase 1 isoform X3 [K04514; EC 2.7.11.39]
Pp2A-29B (6902793): serine/threonine-protein phosphatase PP2A 65 kDa regulatory subunit isoform X1 [K03456]
mts (6902986): serine/threonine-protein phosphatase PP2A [K04382; EC 3.1.3.16]
S6k (4812129): ribosomal protein S6 kinase beta-2 [K04688; EC 2.7.11.1]
emc (4812061): protein extra-macrochaetae [K17696]
Rbf2 (4802337): retinoblastoma family protein [K04681]
Rbf (4814328): retinoblastoma family protein [K04681]
E2f2 (4818188): transcription factor E2F2 [K04682]
Dp (4804169): transcription factor Dp [K04683]
nej (4814381): histone acetyltransferase p300 isoform X1 [K04498; EC 2.3.1.48]
Snoo (4817376): uncharacterized protein LOC4817376 isoform X2 [K26503]
Sin3A (4804932): uncharacterized protein LOC4804932 isoform X1 [K11644]
HDAC1 (4812089): histone deacetylase HDAC1 isoform X3 [K06067; EC 3.5.1.98]
Smr (6902028): LOW QUALITY PROTEIN: uncharacterized protein LOC6902028 [K04650]
achi (4805467): uncharacterized protein LOC4805467 isoform X1 [K19383]
Myc (4815560): myc protein [K04377]

Compounds on the reference map, across all species
Fe3+

Related pathways
Ubiquitin mediated proteolysis
